MapMan bin: Protein modification > glycosylation > N-linked glycosylation > paucimannosidic N-glycan formation > beta-N-acetylhexosaminidase (HEXO)
Species: Punica granatum
Database: MapMan bin assignment (PLAZA 5.0)
Identifier: 18.1.1.7.1
Parent bin: Protein modification > glycosylation > N-linked glycosylation > paucimannosidic N-glycan formation

Genes assigned to this bin (2):
- PGR044G1690
- PGR142G2455
